Clusters of the STRING functional association network
Organism: Clostridium tyrobutyricum

Signal transduction histidine kinase, dimerisation/phosphoacceptor domain, and Transcriptional regulatory protein WalR-like: tmoS, todS, bvgA, srrA_3, phoR_3, AND84744.1
Nucleotide cyclase, and HD-GYP domain: rpfG_1, ycdT, cph2_3, dosC, cph2_4, pilT, comC, cph2_2, rpfC, pleD, adrA, rpfG_2
Nucleotide cyclase, and HD-GYP domain: rpfG_1, ycdT, cph2_3, dosC, cph2_2, rpfC
Mixed, incl. Phosphorelay signal transduction system, and ABC-2 family transporter protein: ybhF, AND84640.1, AND84641.1, AND84642.1, AND84643.1, AND84644.1, AND84655.1, AND84656.1, yxlF_4, regX3, phoR_4, AND84691.1, AND84692.1, AND84693.1, AND84694.1, AND84695.1, AND84696.1, AND84720.1, AND84721.1, AND84722.1, lolD_2, ytrF_3, yycF, baeS_2
Mixed, incl. Phosphorelay signal transduction system, and ABC-2 family transporter protein: ybhF, AND84640.1, AND84641.1, AND84642.1, AND84643.1, AND84644.1, AND84655.1, AND84656.1, yxlF_4, regX3, phoR_4, AND84720.1, AND84721.1, AND84722.1, lolD_2, ytrF_3, yycF, baeS_2
Mixed, incl. ABC-2 family transporter protein, and ABC-2 family transporter protein: ybhF, AND84640.1, AND84641.1, AND84642.1, AND84643.1, AND84644.1, AND84655.1, AND84656.1, yxlF_4, regX3, phoR_4
Quorum sensing: ybhF, AND84640.1, AND84641.1, AND84642.1, AND84643.1
Mixed, incl. K homology domain-like, alpha/beta, and Cytidylyltransferase-like: ribF, truB, nrnA_1, rbfA, infB, rplGA, AND85036.1, nusA
Mixed, incl. ABC-2 family transporter protein, and ABC-2 family transporter protein: AND84655.1, AND84656.1, yxlF_4, regX3, phoR_4
Mixed, incl. HAD-hyrolase-like, and Putative ABC-transporter type IV: AND84720.1, AND84721.1, AND84722.1, lolD_2, ytrF_3, yycF, baeS_2
Mixed, incl. ABC-2 family transporter protein, and Transcriptional regulatory protein, C terminal: AND84691.1, AND84692.1, AND84693.1, AND84694.1, AND84695.1, AND84696.1
4-hydroxyproline metabolic process, and Methyltransferase domain: AND84704.1, AND84705.1, yfmS_1, AND84707.1, ycgJ_3
Mixed, incl. Protein secretion, and Horizontal gene transfer: recD2_1, AND83434.1, AND83435.1, AND83449.1, AND83451.1, vanW, AND83920.1, smf, comM, AND85057.1, AND85058.1, AND85218.1, AND85219.1, AND85220.1, AND85221.1, AND85222.1, AND85223.1, AND85224.1, pilE1, epsF, epsE, AND85228.1, AND85680.1, AND85681.1, AND85682.1, comEA, dacB_2
Mixed, incl. Protein transport across the cell outer membrane, and Horizontal gene transfer: recD2_1, AND83434.1, AND83435.1, smf, comM, AND85057.1, AND85058.1, AND85218.1, AND85219.1, AND85220.1, AND85221.1, AND85222.1, AND85223.1, AND85224.1, pilE1, epsF, epsE, AND85228.1, AND85681.1, AND85682.1, comEA, dacB_2
Mixed, incl. Horizontal gene transfer, and RuvA domain 2-like: recD2_1, AND83434.1, AND83435.1, smf, comM, AND85057.1, AND85058.1, AND85681.1, AND85682.1, comEA, dacB_2
Horizontal gene transfer, and Restriction endonuclease type II-like: smf, comM, AND85057.1, AND85058.1, AND85681.1
Mixed, incl. Protein transport across the cell outer membrane, and Pilin-like: AND85219.1, AND85220.1, AND85221.1, AND85222.1, AND85223.1, AND85224.1, pilE1, epsF, epsE, AND85228.1
Protein transport across the cell outer membrane: AND85222.1, AND85223.1, pilE1, epsF, epsE
Mixed, incl. Aminopeptidase activity, and Aminoglycan catabolic process: AND83310.1, ysdC_3, ysdC_2, ysdC_1, AND83314.1, AND83315.1, pepT, AND84094.1, AND84718.1, AND84765.1, AND85217.1, AND85857.1, rsuA, slt_2, AND85860.1, AND85861.1, AND85863.1
Mixed, incl. Aminopeptidase, and Creatinase, N-terminal: AND83310.1, ysdC_3, ysdC_2, ysdC_1, AND83314.1, AND83315.1, pepT, AND84094.1, AND84718.1, AND84765.1, AND85217.1
Peptidase M42, and Phosphotransbutyrylase: ysdC_3, ysdC_2, ysdC_1, AND83314.1, AND83315.1
Aminopeptidase activity, and Metalloprotease: pepT, AND84094.1, AND84718.1, AND84765.1, AND85217.1
Mixed, incl. Transglycosylase SLT domain, and Pseudouridine synthase, RsuA/RluB/E/F: AND85857.1, rsuA, slt_2, AND85860.1, AND85861.1
Mixed, incl. Carbohydrate transmembrane transport, and DeoR-type HTH domain: ccpA, rpoN, AND83581.1, AND83582.1, agaC, AND83585.1, iolT_1, mtlA, mtlR, mtlF, mtlD, AND83797.1, srlR_1, AND83835.1, AND83836.1, AND83837.1, AND83838.1, fruR, fruB, fruA, AND84646.1, AND84647.1, AND84648.1, AND84649.1, glcK_1, ptsH, ptsG, licT, gatC_1, gatB_1, fruA_2, norR2, xylR, xylT, galM, xylB, xylA, gatC_2, gatB_2, fruA_3, araD, AND85618.1, glcR_2, crr, ptsI, vnfA_2
Carbohydrate transmembrane transport, and DeoR-type HTH domain: rpoN, AND83581.1, AND83582.1, agaC, AND83585.1, mtlA, mtlR, mtlF, mtlD, AND83797.1, srlR_1, AND83835.1, AND83836.1, AND83837.1, AND83838.1, fruR, fruB, fruA, AND84646.1, AND84647.1, AND84648.1, AND84649.1, ptsH, ptsG, licT, gatC_1, gatB_1, fruA_2, norR2, gatC_2, gatB_2, fruA_3, araD, AND85618.1, glcR_2, crr, ptsI, vnfA_2
Import across plasma membrane, and DeoR-type HTH domain: rpoN, AND83581.1, AND83582.1, agaC, AND83585.1, mtlA, mtlR, mtlF, mtlD, AND83797.1, srlR_1, AND83835.1, AND83836.1, AND83837.1, AND83838.1, fruR, fruB, fruA, ptsH, ptsG, licT, norR2, glcR_2, crr, ptsI, vnfA_2
Import across plasma membrane, and CAT RNA binding domain: rpoN, AND83581.1, AND83582.1, agaC, AND83585.1, AND83835.1, AND83836.1, AND83837.1, AND83838.1, ptsH, ptsG, licT, norR2, crr, ptsI, vnfA_2
Phosphoenolpyruvate-dependent sugar phosphotransferase system, EIIA 1, and HPr-like superfamily: AND83837.1, AND83838.1, ptsH, ptsG, crr, ptsI
ATP-dependent activity, acting on RNA, and NUDIX domain: rho, aviRb, nudF_2, ppiB, rhlE, pnp, nudF_1, rne, cshA, deaD
Mixed, incl. PTS system fructose IIA component, and HPr-like superfamily: rpoN, AND83581.1, AND83582.1, agaC, AND83585.1, norR2, vnfA_2
ATP-dependent activity, acting on RNA, and K Homology domain, type 1: rho, pnp, rne, cshA, deaD
DeoR-type HTH domain, and PTS system IIB component-like superfamily: mtlA, mtlR, mtlF, mtlD, AND83797.1, srlR_1, fruR, fruB, fruA, glcR_2
DeoR-type HTH domain, and Lactose metabolic process: srlR_1, fruR, fruB, fruA, glcR_2
PTS system IIB component-like superfamily, and PTS EIIA type-2 domain: mtlA, mtlR, mtlF, mtlD, AND83797.1
Phosphotransferase system (PTS), and Pentose catabolic process: AND84646.1, AND84647.1, AND84648.1, AND84649.1, gatC_1, gatB_1, fruA_2, gatC_2, gatB_2, fruA_3, araD, AND85618.1
Galactose metabolism: gatC_1, gatB_1, fruA_2, gatC_2, gatB_2, fruA_3
Pentose and glucuronate interconversions, and ROK family: glcK_1, xylT, galM, xylB, xylA
Mixed, incl. Inositol metabolic process, and Ribokinase activity: iolC_1, iolB_1, yxeP_1, ybbH, afr_1, AND84004.1, lcfB, AND84006.1, AND84007.1, vnfA_1, yesS, iolI_2, iolD_2, iolE_2, idhA_1, iolB_3, idhA_2, iolG_2, mcp4_3, AND84579.1, AND84580.1, rbsK, ccpA_1
Inositol metabolic process, and ANL, N-terminal domain: iolC_1, iolB_1, yxeP_1, ybbH, afr_1, AND84004.1, lcfB, AND84006.1, AND84007.1, vnfA_1, yesS, iolI_2, iolD_2, iolE_2, idhA_1, iolB_3, idhA_2, iolG_2
Mixed, incl. ANL, N-terminal domain, and Phosphopantetheine: AND84004.1, lcfB, AND84006.1, AND84007.1, vnfA_1, yesS
